# Ccdc134
Organism: Rattus norvegicus (translated from human by orthology)
Identifier: Q5M862
Protein name: Coiled-coil domain-containing protein 134

Regulation collected from pathway and interaction resources:
1. Binding partners, no direction known: A6J690 [HPRD, SPIKE; PMID 16713569]